Organism: Homo sapiens

Predicted complexes listed under this subunit:
ENOX2, ENOX1, [this subunit] [hu.MAP3]
POP7, RPP14, [this subunit], RPP25 [hu.MAP]

Subunit: POP5